Clusters of the STRING functional association network
Organism: Sorghum bicolor
Each line gives the genes, then the name.

A0A194YIS0, A0A194YM69, A0A194YRQ4, A0A1B6PC46, A0A1B6PKH7, A0A1W0VU20, A0A1W0W350, A0A1Z5RDZ4, A0A1Z5RQN6, C5WRK7_SORBI, C5X251_SORBI, C5X4P2_SORBI, C5X8L7_SORBI, C5XG87_SORBI, C5XGQ8_SORBI, C5XMG9_SORBI, C5XRF0_SORBI, C5YAL5_SORBI, C5YEQ4_SORBI, C5YX46_SORBI, C5Z108_SORBI, C5Z9C0_SORBI -> Mixed, incl. Protein POLAR-like, and Protein XRI1
A0A194YIS0, A0A194YM69, A0A194YRQ4, A0A1B6PC46, A0A1B6PKH7, A0A1W0VU20, A0A1W0W350, A0A1Z5RDZ4, A0A1Z5RQN6, C5X251_SORBI, C5X4P2_SORBI, C5XG87_SORBI, C5XGQ8_SORBI, C5XRF0_SORBI, C5YEQ4_SORBI, C5YX46_SORBI, C5Z108_SORBI -> Mixed, incl. Protein POLAR-like, and Protein XRI1
A0A194YIS0, A0A194YM69, A0A194YRQ4, A0A1B6PC46, A0A1W0W350, A0A1Z5RDZ4, C5X4P2_SORBI, C5XG87_SORBI, C5XGQ8_SORBI, C5XRF0_SORBI, C5YEQ4_SORBI, C5YX46_SORBI -> Mixed, incl. Protein XRI1, and Protein POLAR-like
A0A1B6PC46, A0A1Z5RDZ4, C5X4P2_SORBI, C5XG87_SORBI, C5YEQ4_SORBI, C5YX46_SORBI -> Mixed, incl. Protein XRI1, and Zn-finger in ubiquitin-hydrolases and other protein
C5WRK7_SORBI, C5X8L7_SORBI, C5XMG9_SORBI, C5YAL5_SORBI, C5Z9C0_SORBI -> p53 and DNA damage-regulated protein 1, and F-box only protein FBXO9/FBXO48
A0A194YHP6, A0A1B6PQS3, C5X9L1_SORBI, C5X9M0_SORBI, C5XTI7_SORBI, C5Y377_SORBI, C5YQ53_SORBI, C5Z7V5_SORBI -> Mixed, incl. Outer envelope membrane protein 7-like, and Calcineurin-like phosphoesterase superfamily domain
C5XFE4_SORBI, C5XKU9_SORBI, C5XNG2_SORBI, C5Y0S3_SORBI, C5YEY9_SORBI, C5YFB7_SORBI, C5Z1M8_SORBI -> Mixed, incl. Alkane biosynthetic process, and E3 ubiquitin-protein ligase PUB22/23/24-like
A0A194YT34, C5WY86_SORBI, C5X284_SORBI, C5XJA8_SORBI, C5XV35_SORBI, C5XVK5_SORBI, C5XWM7_SORBI, C5XXB6_SORBI, C5YBI5_SORBI, C5Z2M8_SORBI -> Mixed, incl. Vps55/LEPROT, and Enhancer of rudimentary
C5X284_SORBI, C5XJA8_SORBI, C5XV35_SORBI, C5XVK5_SORBI, C5XXB6_SORBI -> Vps55/LEPROT, and Uncharacterised protein family UPF0220
A0A1B6P9D9, A0A1B6PC10, A0A1B6PDK4, A0A1B6QJJ5, A0A1B6QKD5, A0A1B6QPQ1, A0A1W0VXS0, A0A1Z5R1E1, A0A1Z5S8C5, A0A1Z5SBS3, C5WNT9_SORBI, C5WUF0_SORBI, C5WVP6_SORBI, C5X065_SORBI, C5X0Q8_SORBI, C5X160_SORBI, C5X731_SORBI, C5XH53_SORBI, C5XP36_SORBI, C5XPI8_SORBI, C5Y7A9_SORBI, C5YQE3_SORBI, C5YT81_SORBI, C5YVD1_SORBI, C5YVI7_SORBI, C5YWW0_SORBI, C5YWW1_SORBI -> Mixed, incl. Protein ENHANCED DISEASE RESISTANCE 2, C-terminal, and Zinc finger protein CONSTANS-like
A0A1B6P9D9, A0A1B6PC10, A0A1B6PDK4, A0A1B6QKD5, A0A1B6QPQ1, A0A1Z5S8C5, A0A1Z5SBS3, C5WNT9_SORBI, C5WVP6_SORBI, C5X0Q8_SORBI, C5X160_SORBI, C5X731_SORBI, C5XH53_SORBI, C5XPI8_SORBI, C5Y7A9_SORBI, C5YQE3_SORBI, C5YVD1_SORBI, C5YVI7_SORBI, C5YWW0_SORBI, C5YWW1_SORBI -> Mixed, incl. Protein ENHANCED DISEASE RESISTANCE 2, C-terminal, and AT4G37440-like
A0A1B6QKD5, A0A1Z5SBS3, C5WNT9_SORBI, C5X0Q8_SORBI, C5X160_SORBI, C5X731_SORBI, C5XPI8_SORBI, C5YVI7_SORBI, C5YWW0_SORBI, C5YWW1_SORBI -> Mixed, incl. AT4G37440-like, and Zinc finger protein CONSTANS-like
A0A1B6QKD5, C5WNT9_SORBI, C5X160_SORBI, C5X731_SORBI, C5YWW0_SORBI -> Mixed, incl. AT4G37440-like, and PHD - plant homeodomain finger protein
A0A1B6PDK4, A0A1B6QPQ1, A0A1Z5S8C5, C5Y7A9_SORBI, C5YVD1_SORBI -> TPX2, and Regulation of cell cycle
A0A1B6P5Y6, A0A1B6PKR7, A0A1B6PLR7, A0A1B6Q1J1, A0A1B6QAC7, A0A1B6QE52, A0A1B6QFT5, A0A1B6QGN1, A0A1B6QQ79, A0A1W0VTF8, A0A1W0VVU4, A0A1W0VYW9, A0A1W0VZ22, A0A1W0W3A3, A0A1W0W3C4, A0A1W0W3C6, A0A1W0W3Q1, A0A1W0W6U5, A0A1Z5R8C5, A0A1Z5R8H1, A0A1Z5R8T1, A0A1Z5RIW5, A0A1Z5RKA9, A0A1Z5RKB8, A0A1Z5RL81, A0A1Z5RLR7, C5WNG6_SORBI, C5WP89_SORBI, C5WW91_SORBI, C5WYR7_SORBI, C5X0N5_SORBI, C5X5I4_SORBI, C5X6P4_SORBI, C5X7Q9_SORBI, C5XAT6_SORBI, C5XEU0_SORBI, C5XMT4_SORBI, C5XNC4_SORBI, C5XQC5_SORBI, C5XRJ8_SORBI, C5XTI2_SORBI, C5XTJ1_SORBI, C5XVX5_SORBI, C5Y307_SORBI, C5YAG2_SORBI, C5YB30_SORBI, C5YCY0_SORBI, C5YDD9_SORBI, C5YGJ4_SORBI, C5YN14_SORBI, C5YQ35_SORBI, C5YSL3_SORBI, C5YZR1_SORBI, C5Z0K3_SORBI, C5Z0S0_SORBI, C5Z242_SORBI, C5Z434_SORBI, C5Z7D5_SORBI, C5Z8X9_SORBI -> Mostly uncharacterized, incl. Nodulin-like, and Prolamin-like
A0A1B6PKR7, A0A1B6PLR7, A0A1B6Q1J1, A0A1B6QAC7, A0A1B6QE52, A0A1B6QGN1, A0A1B6QQ79, A0A1W0VVU4, A0A1W0VZ22, A0A1W0W3A3, A0A1W0W3C4, A0A1W0W3C6, A0A1W0W3Q1, A0A1Z5R8C5, A0A1Z5R8H1, A0A1Z5R8T1, A0A1Z5RKA9, A0A1Z5RKB8, A0A1Z5RL81, A0A1Z5RLR7, C5WNG6_SORBI, C5WP89_SORBI, C5WW91_SORBI, C5WYR7_SORBI, C5X0N5_SORBI, C5X5I4_SORBI, C5X6P4_SORBI, C5X7Q9_SORBI, C5XAT6_SORBI, C5XEU0_SORBI, C5XQC5_SORBI, C5XRJ8_SORBI, C5XTI2_SORBI, C5XVX5_SORBI, C5Y307_SORBI, C5YAG2_SORBI, C5YB30_SORBI, C5YCY0_SORBI, C5YDD9_SORBI, C5YGJ4_SORBI, C5YN14_SORBI, C5YQ35_SORBI, C5YSL3_SORBI, C5Z0K3_SORBI, C5Z0S0_SORBI, C5Z242_SORBI, C5Z434_SORBI, C5Z8X9_SORBI -> Mostly uncharacterized, incl. Prolamin-like, and Specification of symmetry
A0A1B6PKR7, A0A1B6PLR7, A0A1B6QAC7, A0A1B6QE52, A0A1B6QQ79, A0A1W0VZ22, A0A1W0W3A3, A0A1W0W3C4, A0A1W0W3Q1, A0A1Z5R8C5, A0A1Z5R8H1, A0A1Z5R8T1, A0A1Z5RKA9, A0A1Z5RKB8, A0A1Z5RL81, A0A1Z5RLR7, C5WNG6_SORBI, C5WP89_SORBI, C5WW91_SORBI, C5X0N5_SORBI, C5X5I4_SORBI, C5X6P4_SORBI, C5XAT6_SORBI, C5XEU0_SORBI, C5XQC5_SORBI, C5XRJ8_SORBI, C5Y307_SORBI, C5YB30_SORBI, C5YCY0_SORBI, C5YDD9_SORBI, C5YGJ4_SORBI, C5YN14_SORBI, C5YQ35_SORBI, C5YSL3_SORBI, C5Z0K3_SORBI, C5Z0S0_SORBI, C5Z242_SORBI, C5Z434_SORBI -> Mostly uncharacterized, incl. Prolamin-like, and Specification of symmetry
A0A194YGX6, A0A194YQD0, A0A194YRD2, A0A1B6P826, A0A1B6P966, A0A1B6PJI0, A0A1B6PKD7, A0A1B6Q4N6, A0A1B6Q730, A0A1B6QEE4, A0A1B6QIN1, A0A1B6QKE9, A0A1W0VRZ4, A0A1W0VY71, A0A1W0W0I6, A0A1Z5R2D1, A0A1Z5R4N0, A0A1Z5RFM4, A0A1Z5RQL4, A0A1Z5S9K2, C5WP91_SORBI, C5WPP1_SORBI, C5WT87_SORBI, C5WU44_SORBI, C5WXK8_SORBI, C5WZE4_SORBI, C5X1A0_SORBI, C5X347_SORBI, C5X3Z7_SORBI, C5XCA3_SORBI, C5XF95_SORBI, C5XGI1_SORBI, C5XGK1_SORBI, C5XGY3_SORBI, C5XKF0_SORBI, C5XNU7_SORBI, C5XPH3_SORBI, C5XSR7_SORBI, C5XX61_SORBI, C5XZF5_SORBI, C5Y082_SORBI, C5YD66_SORBI, C5YI48_SORBI, C5YIV0_SORBI, C5YJ72_SORBI, C5YMK6_SORBI, C5YN67_SORBI, C5YNT7_SORBI, C5YQ06_SORBI, C5YS43_SORBI, C5YXW0_SORBI, C5YYT6_SORBI, C5Z259_SORBI, C5Z262_SORBI, C5Z2U3_SORBI, C5Z502_SORBI, C5Z7G6_SORBI, C5Z9E4_SORBI, C5Z9E6_SORBI -> Prp19 complex, and mRNA Splicing - Major Pathway
A0A1B6PKR7, A0A1B6PLR7, A0A1B6QAC7, A0A1B6QE52, A0A1B6QQ79, A0A1W0VZ22, A0A1W0W3A3, A0A1W0W3Q1, A0A1Z5R8H1, A0A1Z5R8T1, A0A1Z5RKA9, A0A1Z5RKB8, A0A1Z5RL81, C5WNG6_SORBI, C5WW91_SORBI, C5X6P4_SORBI, C5XAT6_SORBI, C5XEU0_SORBI, C5XQC5_SORBI, C5XRJ8_SORBI, C5Y307_SORBI, C5YB30_SORBI, C5YCY0_SORBI, C5YN14_SORBI, C5YSL3_SORBI, C5Z0K3_SORBI, C5Z0S0_SORBI, C5Z242_SORBI, C5Z434_SORBI -> Mostly uncharacterized, incl. Prolamin-like, and Specification of symmetry
A0A1B6PKR7, A0A1B6QAC7, A0A1B6QE52, A0A1B6QQ79, A0A1W0W3A3, A0A1W0W3Q1, A0A1Z5R8H1, A0A1Z5R8T1, A0A1Z5RKA9, A0A1Z5RKB8, A0A1Z5RL81, C5WNG6_SORBI, C5WW91_SORBI, C5XAT6_SORBI, C5XEU0_SORBI, C5XRJ8_SORBI, C5YB30_SORBI, C5YCY0_SORBI, C5YN14_SORBI, C5YSL3_SORBI, C5Z0K3_SORBI, C5Z0S0_SORBI, C5Z242_SORBI, C5Z434_SORBI -> Mostly uncharacterized, incl. Prolamin-like, and Specification of symmetry
A0A1B6PKR7, A0A1B6QQ79, A0A1W0W3A3, A0A1Z5R8T1, A0A1Z5RKA9, A0A1Z5RKB8, A0A1Z5RL81, C5WNG6_SORBI, C5WW91_SORBI, C5XAT6_SORBI, C5XEU0_SORBI, C5XRJ8_SORBI, C5YB30_SORBI, C5YCY0_SORBI, C5YSL3_SORBI, C5Z0K3_SORBI, C5Z0S0_SORBI, C5Z242_SORBI, C5Z434_SORBI -> Mixed, incl. Prolamin-like, and Granum assembly
A0A1B6PKR7, A0A1W0W3A3, A0A1Z5R8T1, A0A1Z5RKB8, A0A1Z5RL81, C5WNG6_SORBI, C5XAT6_SORBI, C5XEU0_SORBI, C5XRJ8_SORBI, C5YCY0_SORBI, C5YSL3_SORBI, C5Z0S0_SORBI, C5Z434_SORBI -> Mixed, incl. Prolamin-like, and Somatic cell DNA recombination
A0A1Z5R8T1, A0A1Z5RKB8, A0A1Z5RL81, C5XEU0_SORBI, C5YCY0_SORBI -> Mixed, incl. Somatic cell DNA recombination, and Granum assembly
A0A1W0W3A3, C5WNG6_SORBI, C5XRJ8_SORBI, C5Z0S0_SORBI, C5Z434_SORBI -> Mixed, incl. Prolamin-like, and BAG family molecular chaperone regulator 5/6/7/8
A0A194YGX6, A0A194YQD0, A0A194YRD2, A0A1B6P826, A0A1B6P966, A0A1B6PJI0, A0A1B6PKD7, A0A1B6Q4N6, A0A1B6Q730, A0A1B6QEE4, A0A1B6QKE9, A0A1W0VRZ4, A0A1W0VY71, A0A1W0W0I6, A0A1Z5R2D1, A0A1Z5R4N0, A0A1Z5RQL4, A0A1Z5S9K2, C5WP91_SORBI, C5WPP1_SORBI, C5WT87_SORBI, C5WU44_SORBI, C5WXK8_SORBI, C5WZE4_SORBI, C5X1A0_SORBI, C5X3Z7_SORBI, C5XF95_SORBI, C5XGI1_SORBI, C5XGK1_SORBI, C5XGY3_SORBI, C5XKF0_SORBI, C5XNU7_SORBI, C5XPH3_SORBI, C5XSR7_SORBI, C5XX61_SORBI, C5XZF5_SORBI, C5Y082_SORBI, C5YD66_SORBI, C5YIV0_SORBI, C5YJ72_SORBI, C5YMK6_SORBI, C5YN67_SORBI, C5YNT7_SORBI, C5YQ06_SORBI, C5YS43_SORBI, C5YXW0_SORBI, C5YYT6_SORBI, C5Z259_SORBI, C5Z262_SORBI, C5Z2U3_SORBI, C5Z502_SORBI, C5Z7G6_SORBI, C5Z9E4_SORBI, C5Z9E6_SORBI -> Prp19 complex, and mRNA Splicing - Major Pathway
A0A1B6QQ79, A0A1Z5RKA9, C5WW91_SORBI, C5YB30_SORBI, C5Z0K3_SORBI, C5Z242_SORBI -> Mixed, incl. Granum assembly, and BAG family molecular chaperone regulator 5/6/7/8
C5WP89_SORBI, C5X0N5_SORBI, C5X5I4_SORBI, C5YDD9_SORBI, C5YGJ4_SORBI -> Mixed, incl. APO domain, and Kelch motif
A0A1B6Q1J1, A0A1B6QGN1, A0A1W0VVU4, A0A1W0W3C6, C5WYR7_SORBI, C5X7Q9_SORBI, C5XTI2_SORBI, C5XVX5_SORBI, C5YAG2_SORBI, C5Z8X9_SORBI -> Mixed, incl. Microtubule plus end polymerase, and Stomatal closure-related actin-binding protein
A0A1B6Q1J1, A0A1W0W3C6, C5XVX5_SORBI, C5YAG2_SORBI, C5Z8X9_SORBI -> Mixed, incl. Heavy metal-associated isoprenylated plant protein 1/3/5/6, and Regulation of DNA endoreduplication
A0A194YGX6, A0A194YQD0, A0A1B6P826, A0A1B6P966, A0A1B6PJI0, A0A1B6PKD7, A0A1B6Q4N6, A0A1B6Q730, A0A1B6QEE4, A0A1B6QKE9, A0A1W0VRZ4, A0A1W0VY71, A0A1W0W0I6, A0A1Z5R4N0, A0A1Z5RQL4, A0A1Z5S9K2, C5WPP1_SORBI, C5WU44_SORBI, C5WXK8_SORBI, C5WZE4_SORBI, C5X1A0_SORBI, C5X3Z7_SORBI, C5XF95_SORBI, C5XGI1_SORBI, C5XGY3_SORBI, C5XKF0_SORBI, C5XNU7_SORBI, C5XPH3_SORBI, C5XSR7_SORBI, C5XX61_SORBI, C5XZF5_SORBI, C5Y082_SORBI, C5YD66_SORBI, C5YIV0_SORBI, C5YJ72_SORBI, C5YMK6_SORBI, C5YN67_SORBI, C5YNT7_SORBI, C5YQ06_SORBI, C5YS43_SORBI, C5YXW0_SORBI, C5YYT6_SORBI, C5Z259_SORBI, C5Z262_SORBI, C5Z2U3_SORBI, C5Z502_SORBI, C5Z7G6_SORBI, C5Z9E4_SORBI, C5Z9E6_SORBI -> Prp19 complex, and mRNA Splicing - Major Pathway
A0A1B6QGN1, A0A1W0VVU4, C5WYR7_SORBI, C5X7Q9_SORBI, C5XTI2_SORBI -> Mixed, incl. Microtubule plus end polymerase, and Stomatal closure-related actin-binding protein
A0A1B6P5Y6, A0A1B6QFT5, A0A1W0VTF8, A0A1W0VYW9, C5XMT4_SORBI -> Protein of unknown function DUF2921, and Allene oxide cyclase/Dirigent protein
A0A1B6P7D7, A0A1B6Q4H8, A0A1Z5R4S4, A0A1Z5RQA3, C5WWK9_SORBI, C5X3N7_SORBI, C5X918_SORBI, C5XDU3_SORBI, C5XJU1_SORBI, C5XVD4_SORBI, C5YE12_SORBI -> Mostly uncharacterized, incl. Adenylate cyclase-activating G protein-coupled receptor signaling pathway, and TPX2
A0A1B6Q4H8, A0A1Z5R4S4, A0A1Z5RQA3, C5WWK9_SORBI, C5X3N7_SORBI, C5XDU3_SORBI -> Mixed, incl. Non-specific lipid-transfer protein-like, and Protein-disulfide reductase (NAD(P)) activity
A0A194YGX6, A0A194YQD0, A0A1B6P826, A0A1B6P966, A0A1B6PJI0, A0A1B6PKD7, A0A1B6Q4N6, A0A1B6Q730, A0A1B6QEE4, A0A1B6QKE9, A0A1W0VRZ4, A0A1W0VY71, A0A1Z5RQL4, A0A1Z5S9K2, C5WPP1_SORBI, C5WU44_SORBI, C5WXK8_SORBI, C5WZE4_SORBI, C5X1A0_SORBI, C5X3Z7_SORBI, C5XF95_SORBI, C5XGI1_SORBI, C5XGY3_SORBI, C5XKF0_SORBI, C5XNU7_SORBI, C5XPH3_SORBI, C5XSR7_SORBI, C5XX61_SORBI, C5XZF5_SORBI, C5Y082_SORBI, C5YD66_SORBI, C5YJ72_SORBI, C5YMK6_SORBI, C5YN67_SORBI, C5YNT7_SORBI, C5YS43_SORBI, C5YXW0_SORBI, C5Z259_SORBI, C5Z262_SORBI, C5Z502_SORBI, C5Z7G6_SORBI, C5Z9E4_SORBI, C5Z9E6_SORBI -> Prp19 complex, and mRNA Splicing - Major Pathway
A0A1B6P7D7, C5X918_SORBI, C5XJU1_SORBI, C5XVD4_SORBI, C5YE12_SORBI -> Mixed, incl. Adenylate cyclase-activating G protein-coupled receptor signaling pathway, and TPX2
A0A194YGX6, A0A1B6P826, A0A1B6P966, A0A1B6PJI0, A0A1B6PKD7, A0A1B6Q4N6, A0A1B6Q730, A0A1B6QKE9, A0A1W0VRZ4, A0A1Z5RQL4, A0A1Z5S9K2, C5WPP1_SORBI, C5WU44_SORBI, C5X1A0_SORBI, C5X3Z7_SORBI, C5XGI1_SORBI, C5XGY3_SORBI, C5XKF0_SORBI, C5XNU7_SORBI, C5XSR7_SORBI, C5XX61_SORBI, C5XZF5_SORBI, C5Y082_SORBI, C5YD66_SORBI, C5YN67_SORBI, C5YNT7_SORBI, C5YS43_SORBI, C5YXW0_SORBI, C5Z259_SORBI, C5Z262_SORBI, C5Z502_SORBI, C5Z7G6_SORBI, C5Z9E6_SORBI -> Mixed, incl. Prp19 complex, and SKIP/SNW domain
A0A194YQ19, A0A1B6PHL1, A0A1B6PM66, A0A1B6PMH0, SORBI_3K028600, A0A1W0VRJ2, A0A1W0VVP2, A0A1W0VZP5, A0A1W0W1M1, A0A1W0W536, A0A1Z5R679, A0A1Z5RPQ0, C5X6X6_SORBI, C5XK11_SORBI, C5XSC0_SORBI, C5XX06_SORBI, C5XXA9_SORBI, C5Y925_SORBI, C5YBU1_SORBI, C5YKM8_SORBI, C5YTD8_SORBI, C5Z081_SORBI, C5Z2Q4_SORBI, C5Z6L3_SORBI -> Mixed, incl. Tab2-like, and Protein of unknown function DUF3611
A0A1B6PHL1, A0A1B6PM66, A0A1W0VRJ2, A0A1W0W536, A0A1Z5R679, C5X6X6_SORBI, C5XSC0_SORBI, C5XXA9_SORBI, C5YBU1_SORBI, C5YTD8_SORBI, C5Z2Q4_SORBI, C5Z6L3_SORBI -> Mixed, incl. Tab2-like, and Protein LOW PSII ACCUMULATION 3
A0A1B6PHL1, A0A1B6PM66, C5XXA9_SORBI, C5Z2Q4_SORBI, C5Z6L3_SORBI -> Mixed, incl. Protein of unknown function DUF3611, and Tab2-like
